IMP biosynthesis via de novo pathway in Ideonella livida

Class: Purine metabolism. Proteins placed by automatic annotation (unreviewed entries).

Sub-pathway: IMP from 5-formamido-1-(5-phospho-D-ribosyl)imidazole-4-carboxamide
Step 1 of 1: IMP cyclohydrolase (EC 3.5.4.10); phosphoribosylaminoimidazolecarboxamide formyltransferase (EC 2.1.2.3). Genes: purH (G3A44_14010, A0A7C9TJR6)
  IMP + H2O = 5-formamido-1-(5-phospho-D-ribosyl)imidazole-4-carboxamide [RHEA:18445]
  (6R)-10-formyltetrahydrofolate + 5-amino-1-(5-phospho-beta-D-ribosyl)imidazole-4-carboxamide = 5-formamido-1-(5-phospho-D-ribosyl)imidazole-4-carboxamide + (6S)-5,6,7,8-tetrahydrofolate [RHEA:22192]

Sub-pathway: N(1)-(5-phospho-D-ribosyl)glycinamide from 5-phospho-alpha-D-ribose 1-diphosphate
Step 1 of 2: amidophosphoribosyltransferase (EC 2.4.2.14). Genes: purF (G3A44_13180, A0A7C9TL11)
  5-phospho-beta-D-ribosylamine + L-glutamate + diphosphate = 5-phospho-alpha-D-ribose 1-diphosphate + L-glutamine + H2O [RHEA:14905]
Step 2 of 2: phosphoribosylamine--glycine ligase (EC 6.3.4.13). Genes: purD (G3A44_03315, A0A7C9TH08)
  5-phospho-beta-D-ribosylamine + glycine + ATP = N(1)-(5-phospho-beta-D-ribosyl)glycinamide + ADP + phosphate + H(+) [RHEA:17453]

Sub-pathway: N(2)-formyl-N(1)-(5-phospho-D-ribosyl)glycinamide from N(1)-(5-phospho-D-ribosyl)glycinamide (10-formyl THF route)
Step 1 of 1: phosphoribosylglycinamide formyltransferase 1 (EC 2.1.2.2). Genes: purN (G3A44_00575, A0A7C9THJ8)
  N(1)-(5-phospho-beta-D-ribosyl)glycinamide + (6R)-10-formyltetrahydrofolate = N(2)-formyl-N(1)-(5-phospho-beta-D-ribosyl)glycinamide + (6S)-5,6,7,8-tetrahydrofolate + H(+) [RHEA:15053]

Sub-pathway: N(2)-formyl-N(1)-(5-phospho-D-ribosyl)glycinamide from N(1)-(5-phospho-D-ribosyl)glycinamide (formate route)
Step 1 of 1: phosphoribosylglycinamide formyltransferase 2 (EC 6.3.1.21). Genes: purT (G3A44_15625, A0A7C9TK79)
  N(1)-(5-phospho-beta-D-ribosyl)glycinamide + formate + ATP = N(2)-formyl-N(1)-(5-phospho-beta-D-ribosyl)glycinamide + ADP + phosphate + H(+) [RHEA:24829]

Sub-pathway: 5-amino-1-(5-phospho-D-ribosyl)imidazole from N(2)-formyl-N(1)-(5-phospho-D-ribosyl)glycinamide
Step 1 of 2: phosphoribosylformylglycinamidine synthase (EC 6.3.5.3). Genes: purL (G3A44_13620, A0A7C9TL50)
  N(2)-formyl-N(1)-(5-phospho-beta-D-ribosyl)glycinamide + L-glutamine + ATP + H2O = 2-formamido-N(1)-(5-O-phospho-beta-D-ribosyl)acetamidine + L-glutamate + ADP + phosphate + H(+) [RHEA:17129]
Step 2 of 2: phosphoribosylformylglycinamidine cyclo-ligase (EC 6.3.3.1). Genes: G3A44_05360 (A0A7C9TKZ4)
  2-formamido-N(1)-(5-O-phospho-beta-D-ribosyl)acetamidine + ATP = 5-amino-1-(5-phospho-beta-D-ribosyl)imidazole + ADP + phosphate + H(+) [RHEA:23032]

Sub-pathway: 5-amino-1-(5-phospho-D-ribosyl)imidazole-4-carboxylate from 5-amino-1-(5-phospho-D-ribosyl)imidazole (N5-CAIR route)
Step 1 of 2: 5-(carboxyamino)imidazole ribonucleotide synthase (EC 6.3.4.18). Genes: purK (G3A44_08065, A0A7C9TKU3)
  5-amino-1-(5-phospho-beta-D-ribosyl)imidazole + hydrogencarbonate + ATP = 5-carboxyamino-1-(5-phospho-D-ribosyl)imidazole + ADP + phosphate + 2 H(+) [RHEA:19317]
Step 2 of 2: 5-(carboxyamino)imidazole ribonucleotide mutase (EC 5.4.99.18). Genes: purE (G3A44_08060, A0A7C9TLR7)
  5-carboxyamino-1-(5-phospho-D-ribosyl)imidazole + H(+) = 5-amino-1-(5-phospho-D-ribosyl)imidazole-4-carboxylate [RHEA:13193]

Sub-pathway: 5-amino-1-(5-phospho-D-ribosyl)imidazole-4-carboxamide from 5-amino-1-(5-phospho-D-ribosyl)imidazole-4-carboxylate
Step 1 of 2: phosphoribosylaminoimidazolesuccinocarboxamide synthase (EC 6.3.2.6). Genes: purC (G3A44_08045, A0A7C9TJS3)
  5-amino-1-(5-phospho-D-ribosyl)imidazole-4-carboxylate + L-aspartate + ATP = (2S)-2-[5-amino-1-(5-phospho-beta-D-ribosyl)imidazole-4-carboxamido]succinate + ADP + phosphate + 2 H(+) [RHEA:22628]
Step 2 of 2: adenylosuccinate lyase (EC 4.3.2.2). Genes: purB (G3A44_17345, A0A7C9TKS4)
  (2S)-2-[5-amino-1-(5-phospho-beta-D-ribosyl)imidazole-4-carboxamido]succinate = 5-amino-1-(5-phospho-beta-D-ribosyl)imidazole-4-carboxamide + fumarate [RHEA:23920]
  N(6)-(1,2-dicarboxyethyl)-AMP = fumarate + AMP [RHEA:16853]

Sub-pathway: formate from 10-formyl-5,6,7,8-tetrahydrofolate
Step 1 of 1: formyltetrahydrofolate deformylase (EC 3.5.1.10). Genes: purU (G3A44_11335, A0A7C9TJ20), purU (G3A44_21960, A0A7C9TM77)
  (6R)-10-formyltetrahydrofolate + H2O = (6S)-5,6,7,8-tetrahydrofolate + formate + H(+) [RHEA:19833]
